A KEGG organism pathway
Organism: Bacteroides sp. CACC 737 (Prokaryotes > Bacteria > Bacteroidota > Bacteroides)
The steps and any description are KEGG's general ones. This genome's genes are matched to them by orthology.
Only part of this genome's gene assignments is listed here.

Reaction sequence 1
1. Acetyl-CoA <=> Acetyl phosphate. Acetyl-CoA + Orthophosphate <=> CoA + Acetyl phosphate (R00230, EC 2.3.1.8). Catalysed by phosphate acetyltransferase: pta (H1A11_13705).
2. Acetyl phosphate <=> Acetate. ATP + Acetate <=> ADP + Acetyl phosphate (R00315, EC 2.7.2.1). Catalysed by acetate kinase: H1A11_13700.

Further reactions
L-Alanine <=> Pyruvate. L-Alanine + NAD+ + H2O <=> Pyruvate + Ammonia + NADH + H+ (R00396, EC 1.4.1.1). Catalysed by alanine dehydrogenase: ald (H1A11_08845).

This pathway is Taurine and hypotaurine metabolism - Bacteroides sp. CACC 737.
KEGG pathway bace00430
Class: Metabolism > Metabolism of other amino acids

Modules complete in this genome
Phosphate acetyltransferase-acetate kinase pathway, acetyl-CoA => acetate (M00579)
